Organism: Amniculicola lignicola CBS 123094. Proteins placed by automatic annotation (unreviewed entries).

Sub-pathway: L-serine from 3-phospho-D-glycerate
Step 1 of 3: phosphoglycerate dehydrogenase (EC 1.1.1.95). Genes: P154DRAFT_248621 (A0A6A5WBP6)
  (2R)-3-phosphoglycerate + NAD(+) = 3-phosphooxypyruvate + NADH + H(+) [RHEA:12641]
Step 2 of 3: phosphoserine transaminase (EC 2.6.1.52). Genes: P154DRAFT_430961 (A0A6A5WXU5)
  O-phospho-L-serine + 2-oxoglutarate = 3-phosphooxypyruvate + L-glutamate [RHEA:14329]
  4-(phosphooxy)-L-threonine + 2-oxoglutarate = (R)-3-hydroxy-2-oxo-4-phosphooxybutanoate + L-glutamate [RHEA:16573]

Not placed at a step:
Other members. Genes: P154DRAFT_492996 (A0A6A5WKT8)

Pathway: L-serine biosynthesis (amino-acid biosynthesis) in Amniculicola lignicola CBS 123094.
